# Carbon fixation pathways in prokaryotes - Brucella ceti TE28753-12
KEGG pathway bcee00720
Organism: Brucella ceti TE28753-12 (Prokaryotes > Bacteria > Alphaproteobacteria > Brucella)
Projected from a reference pathway through KEGG orthologs, so not all of it need apply to this organism.
Only part of this genome's gene assignments is listed here.
Class: Metabolism > Energy metabolism

Carbon fixation is an important pathway for autotrophs living in various environments. Plants and cyanobacteria fix CO2 as organic compounds using solar energy mainly by the reductive pentose phosphate cycle (also called Calvin cycle, Calvin-Benson cycle, or Calvin-Benson-Bassham cycle). There are, at least, five additional carbon fixation pathways known to exist in autotrophic bacteria and archaea, which differ in reducing compounds, energy source, and oxygen sensitivity of enzymes. (i) The reductive citric acid cycle (Arnon-Buchanan cycle) is found in microaerophiles and anaerobes, such as green sulfur bacteria. In one complete turn of this cycle, four molecules of CO2 are fixed by the enzymes that are sensitive to oxygen, resulting in the production of one molecule of oxaloacetate, which is itself an intermediate of the cycle. (ii) The reductive acetyl-CoA pathway (Wood-Ljungdahl pathway) is found in strictly anaerobic bacteria and archaea (Proteobacteria, Planctomycetes, Spirochaetes, and Euryarchaeota), some of which are methane-forming. A bifunctional enzyme, carbon monoxide dehydrogenase/acetyl-CoA synthase, catalyzes the reactions from CO2 to CO and from CO2 to a methyl group, and then to generate acetyl-CoA. (iii) The 3-hydroxypropionate bicycle is found in some green non-sulphur bacteria of the family Chloroflexaceae. In one complete turn of this bicycle, three molecules of bicarbonate are converted into one molecule of pyruvate. In addition, this bicycle provides the secondary benefit of useful intermediates for biosynthesis: acetyl-CoA, glyoxylate, and succinyl-CoA. (iv) The hydroxypropionate-hydroxybutyrate cycle is found in aerobic Crenarchaeota, Acidianus, Metallosphaera, and Sulfolobales. Some of the intermediates and the carboxylation reactions are the same as in the 3-hydroxypropionate bicycle. One complete turn of this cycle generates two molecules of acetyl-CoA, one of which is reutilized in the the cycle and the other is removed for cell material biosynthesis. (v) The dicarboxylate-hydroxybutyrate cycle was named after its intermediates: succinate (a kind of dicarboxylate) and hydroxybutyrate. This cycle has been found only in Ignicoccus hospitals, a strictly anaerobic hyperthermophilic archaea. Recent genome study suggests that this cycle may exist in Desulfurococcales (to which Ignicoccus belongs) and Thermoproteales (a taxon close to the origin of archaea). The first half of the cycle, from acetyl-CoA to succinate-CoA, corresponds to the reductive citric acid cycle and the latter half of the cycle, from succinate-CoA to two molecules of acetyl-CoA, corresponds to the hydroxypropionate-hydroxybutyrate cycle.

Reductive citrate cycle (Arnon-Buchanan cycle) (module M00173, partly present):
1) Acetyl-CoA => Pyruvate. Reaction R01196 or R10866.
2) Pyruvate => Phosphoenolpyruvate. Reaction R00199 or R00206.
3) Phosphoenolpyruvate => Oxaloacetate. Reaction R00345.
* Alternative to steps 2-3: Pyruvate => Oxaloacetate. ATP + Pyruvate + HCO3- <=> ADP + Orthophosphate + Oxaloacetate (R00344, EC 6.4.1.1). Catalysed by pyruvate carboxylase: V568_100286.
4) Oxaloacetate => (S)-Malate. (S)-Malate + NAD+ <=> Oxaloacetate + NADH + H+ (R00342, EC 1.1.1.37). Catalysed by malate dehydrogenase: V568_100141.
5) (S)-Malate <=> Fumarate. (S)-Malate <=> Fumarate + H2O (R01082, EC 4.2.1.2). Catalysed by fumarate hydratase, class II: fumC (V568_201181).
6) Fumarate <=> Succinate. Quinone + Succinate <=> Hydroquinone + Fumarate (R02164, EC 1.3.5.1). Catalysed by succinate dehydrogenase flavoprotein subunit: sdhA (V568_100166); succinate dehydrogenase membrane anchor subunit: V568_100165.
7) Succinate => Succinyl-CoA. ATP + Succinate + CoA <=> ADP + Orthophosphate + Succinyl-CoA (R00405, EC 6.2.1.5). Catalysed by succinyl-CoA synthetase alpha subunit: V568_100143; succinyl-CoA synthetase beta subunit: V568_100142.
8) Succinyl-CoA => 2-Oxoglutarate. Reaction R01197.
9) 2-Oxoglutarate => Isocitrate. Isocitrate + NADP+ <=> 2-Oxoglutarate + CO2 + NADPH + H+ (R00267, EC 1.1.1.42). Catalysed by isocitrate dehydrogenase: V568_100881.
10) Isocitrate => cis-Aconitate. Isocitrate <=> cis-Aconitate + H2O (R01900, EC 4.2.1.3). Catalysed by aconitate hydratase A / 2-methylisocitrate dehydratase: V568_102109.
11) cis-Aconitate => Citrate. Citrate <=> cis-Aconitate + H2O (R01325, EC 4.2.1.3). Catalysed by aconitate hydratase A / 2-methylisocitrate dehydratase: V568_102109.
12) Citrate => (3S)-Citryl-CoA. Reaction R01322.
13) (3S)-Citryl-CoA => Oxaloacetate + Acetyl-CoA. Reaction R00354.

Further reactions:
* Acetyl-CoA => Malonyl-CoA. ATP + Acetyl-CoA + HCO3- <=> ADP + Orthophosphate + Malonyl-CoA (R00742, EC 6.4.1.2). Catalysed by acetyl-CoA carboxylase, biotin carboxylase subunit: V568_101206; acetyl-CoA carboxylase carboxyl transferase subunit beta: V568_102295; acetyl-CoA carboxylase biotin carboxyl carrier protein: V568_101205.
* (S)-Methylmalonyl-CoA => (R)-Methylmalonyl-CoA. (R)-Methylmalonyl-CoA <=> (S)-Methylmalonyl-CoA (R02765, EC 5.1.99.1). Catalysed by methylmalonyl-CoA/ethylmalonyl-CoA epimerase: V568_101298.
* (R)-Methylmalonyl-CoA <=> Succinyl-CoA (R00833, EC 5.4.99.2). Catalysed by methylmalonyl-CoA mutase: V568_100889.
* 3-Methylfumaryl-CoA => (3S)-Citramalyl-CoA. 3-Methylfumaryl-CoA + H2O <=> (3S)-Citramalyl-CoA (R09282, EC 4.2.1.153). Catalysed by 3-methylfumaryl-CoA hydratase: V568_201209.
* Acetoacetyl-CoA => Acetyl-CoA. 2 Acetyl-CoA <=> CoA + Acetoacetyl-CoA (R00238, EC 2.3.1.9). Catalysed by acetyl-CoA C-acetyltransferase: V568_100295, V568_200556, V568_200916.
* 10-Formyltetrahydrofolate => 5,10-Methenyltetrahydrofolate. 5,10-Methenyltetrahydrofolate + H2O <=> 10-Formyltetrahydrofolate + H+ (R01655, EC 3.5.4.9). Catalysed by methylenetetrahydrofolate dehydrogenase (NADP+) / methenyltetrahydrofolate cyclohydrolase: V568_200576.
* 5,10-Methenyltetrahydrofolate => 5,10-Methylenetetrahydrofolate. 5,10-Methylenetetrahydrofolate + NADP+ <=> 5,10-Methenyltetrahydrofolate + NADPH (R01220, EC 1.5.1.5). Catalysed by methylenetetrahydrofolate dehydrogenase (NADP+) / methenyltetrahydrofolate cyclohydrolase: V568_200576.
* 5,10-Methylenetetrahydrofolate => 5-Methyltetrahydrofolate. 5-Methyltetrahydrofolate + NAD+ <=> 5,10-Methylenetetrahydrofolate + NADH + H+ (R07168, EC 1.5.1.54). Catalysed by methylenetetrahydrofolate reductase (NADH): metF (V568_100613).
